MapMan bin: Multi-process regulation > Programmed Cell Death (PCD) system > PCD suppressor (BI-1)
Species: Trifolium pratense
Database: MapMan bin assignment (PLAZA 5.0)
Identifier: 27.2.3
Parent bin: Multi-process regulation > Programmed Cell Death (PCD) system

Genes assigned to this bin (1):
- TPR.G31430
